Phosphatidylethanolamine biosynthesis in Malassezia vespertilionis

Class: Phospholipid metabolism. Proteins placed by automatic annotation (unreviewed entries).

Sub-pathway: phosphatidylethanolamine from CDP-diacylglycerol
Step 2 of 2: phosphatidylserine decarboxylase (EC 4.1.1.65). Genes: PSD1 (MVES_001113, A0A2N1JFB2)
  a 1,2-diacyl-sn-glycero-3-phospho-L-serine + H(+) = a 1,2-diacyl-sn-glycero-3-phosphoethanolamine + CO2 [RHEA:20828]
